One subsystem of ecModel_batch (Yeast-Species-GEMs, ec_Dekkera_bruxellensis_GEM), a genome-scale metabolic model of Brettanomyces bruxellensis: 742 reactions and 35 genes (part 6 of 6).

reaction | equation | compartment | EC | gene rule | PMID
MLCL (1-16:1, 2-16:1, 4-18:1):PC (1-16:0, 2-18:1) acyltransferase, mitochondrial membrane (reversible) | 1-acylglycerophosphocholine (16:0) + cardiolipin (1-16:1, 2-16:1, 3-18:1, 4-18:1) => monolysocardiolipin (1-16:1, 2-16:1, 4-18:1) + phosphatidylcholine (1-16:0, 2-18:1) | mitochondrial membrane | 2.3.1.23 | TAZ1 | -
MLCL (1-16:0, 2-18:1, 4-16:1):PC (1-16:0, 2-18:1) acyltransferase, mitochondrial membrane | monolysocardiolipin (1-16:0, 2-18:1, 4-16:1) + phosphatidylcholine (1-16:0, 2-18:1) => cardiolipin (1-16:0, 2-18:1, 3-18:1, 4-16:1) + 1-acylglycerophosphocholine (16:0) | mitochondrial membrane | 2.3.1.23 | TAZ1 | -
CL (1-16:0, 2-18:1, 3-18:1, 4-16:1) phospholipase (1-position), mitochondrial membrane | H2O + cardiolipin (1-16:0, 2-18:1, 3-18:1, 4-16:1) => H+ + palmitate + monolysocardiolipin (2-18:1, 3-18:1, 4-16:1) | mitochondrial membrane | 3.5.1.- | CLD1 | -
MLCL (1-16:0, 2-18:1, 4-16:1):PC (1-16:0, 2-18:1) acyltransferase, mitochondrial membrane (reversible) | cardiolipin (1-16:0, 2-18:1, 3-18:1, 4-16:1) + 1-acylglycerophosphocholine (16:0) => monolysocardiolipin (1-16:0, 2-18:1, 4-16:1) + phosphatidylcholine (1-16:0, 2-18:1) | mitochondrial membrane | 2.3.1.23 | TAZ1 | -
MLCL (1-16:0, 2-18:1, 4-16:1):PC (1-16:0, 2-16:1) acyltransferase, mitochondrial membrane | monolysocardiolipin (1-16:0, 2-18:1, 4-16:1) + phosphatidylcholine (1-16:0, 2-16:1) => cardiolipin (1-16:0, 2-18:1, 3-16:1, 4-16:1) + 1-acylglycerophosphocholine (16:0) | mitochondrial membrane | 2.3.1.23 | TAZ1 | -
CL (1-16:0, 2-18:1, 3-16:1, 4-16:1) phospholipase (1-position), mitochondrial membrane | H2O + cardiolipin (1-16:0, 2-18:1, 3-16:1, 4-16:1) => H+ + palmitate + monolysocardiolipin (2-18:1, 3-16:1, 4-16:1) | mitochondrial membrane | 3.5.1.- | CLD1 | -
MLCL (1-16:0, 2-18:1, 4-16:1):PC (1-16:0, 2-16:1) acyltransferase, mitochondrial membrane (reversible) | cardiolipin (1-16:0, 2-18:1, 3-16:1, 4-16:1) + 1-acylglycerophosphocholine (16:0) => monolysocardiolipin (1-16:0, 2-18:1, 4-16:1) + phosphatidylcholine (1-16:0, 2-16:1) | mitochondrial membrane | 2.3.1.23 | TAZ1 | -
MLCL (1-16:0, 2-18:1, 4-16:1):PC (1-16:1, 2-16:1) acyltransferase, mitochondrial membrane | monolysocardiolipin (1-16:0, 2-18:1, 4-16:1) + phosphatidylcholine (1-16:1, 2-16:1) => cardiolipin (1-16:0, 2-18:1, 3-16:1, 4-16:1) + 1-acylglycerophosphocholine (16:1) | mitochondrial membrane | 2.3.1.23 | TAZ1 | -
MLCL (1-16:0, 2-18:1, 4-16:1):PC (1-16:1, 2-16:1) acyltransferase, mitochondrial membrane (reversible) | cardiolipin (1-16:0, 2-18:1, 3-16:1, 4-16:1) + 1-acylglycerophosphocholine (16:1) => monolysocardiolipin (1-16:0, 2-18:1, 4-16:1) + phosphatidylcholine (1-16:1, 2-16:1) | mitochondrial membrane | 2.3.1.23 | TAZ1 | -
MLCL (1-16:0, 2-18:1, 4-16:1):PC (1-18:0, 2-16:1) acyltransferase, mitochondrial membrane | monolysocardiolipin (1-16:0, 2-18:1, 4-16:1) + phosphatidylcholine (1-18:0, 2-16:1) => cardiolipin (1-16:0, 2-18:1, 3-16:1, 4-16:1) + 1-acylglycerophosphocholine (18:0) | mitochondrial membrane | 2.3.1.23 | TAZ1 | -
MLCL (1-16:0, 2-18:1, 4-16:1):PC (1-18:0, 2-16:1) acyltransferase, mitochondrial membrane (reversible) | cardiolipin (1-16:0, 2-18:1, 3-16:1, 4-16:1) + 1-acylglycerophosphocholine (18:0) => monolysocardiolipin (1-16:0, 2-18:1, 4-16:1) + phosphatidylcholine (1-18:0, 2-16:1) | mitochondrial membrane | 2.3.1.23 | TAZ1 | -
MLCL (1-16:0, 2-18:1, 4-16:1):PC (1-18:1, 2-16:1) acyltransferase, mitochondrial membrane | monolysocardiolipin (1-16:0, 2-18:1, 4-16:1) + phosphatidylcholine (1-18:1, 2-16:1) => cardiolipin (1-16:0, 2-18:1, 3-16:1, 4-16:1) + 1-acylglycerophosphocholine (18:1) | mitochondrial membrane | 2.3.1.23 | TAZ1 | -
MLCL (1-16:0, 2-18:1, 4-16:1):PC (1-18:1, 2-16:1) acyltransferase, mitochondrial membrane (reversible) | cardiolipin (1-16:0, 2-18:1, 3-16:1, 4-16:1) + 1-acylglycerophosphocholine (18:1) => monolysocardiolipin (1-16:0, 2-18:1, 4-16:1) + phosphatidylcholine (1-18:1, 2-16:1) | mitochondrial membrane | 2.3.1.23 | TAZ1 | -
MLCL (1-16:0, 2-18:1, 4-16:1):PC (1-16:1, 2-18:1) acyltransferase, mitochondrial membrane | monolysocardiolipin (1-16:0, 2-18:1, 4-16:1) + phosphatidylcholine (1-16:1, 2-18:1) => cardiolipin (1-16:0, 2-18:1, 3-18:1, 4-16:1) + 1-acylglycerophosphocholine (16:1) | mitochondrial membrane | 2.3.1.23 | TAZ1 | -
MLCL (1-16:0, 2-18:1, 4-16:1):PC (1-16:1, 2-18:1) acyltransferase, mitochondrial membrane (reversible) | cardiolipin (1-16:0, 2-18:1, 3-18:1, 4-16:1) + 1-acylglycerophosphocholine (16:1) => monolysocardiolipin (1-16:0, 2-18:1, 4-16:1) + phosphatidylcholine (1-16:1, 2-18:1) | mitochondrial membrane | 2.3.1.23 | TAZ1 | -
MLCL (1-16:0, 2-18:1, 4-16:1):PC (1-18:0, 2-18:1) acyltransferase, mitochondrial membrane | monolysocardiolipin (1-16:0, 2-18:1, 4-16:1) + phosphatidylcholine (1-18:0, 2-18:1) => cardiolipin (1-16:0, 2-18:1, 3-18:1, 4-16:1) + 1-acylglycerophosphocholine (18:0) | mitochondrial membrane | 2.3.1.23 | TAZ1 | -
MLCL (1-16:0, 2-18:1, 4-16:1):PC (1-18:0, 2-18:1) acyltransferase, mitochondrial membrane (reversible) | cardiolipin (1-16:0, 2-18:1, 3-18:1, 4-16:1) + 1-acylglycerophosphocholine (18:0) => monolysocardiolipin (1-16:0, 2-18:1, 4-16:1) + phosphatidylcholine (1-18:0, 2-18:1) | mitochondrial membrane | 2.3.1.23 | TAZ1 | -
MLCL (1-16:0, 2-18:1, 4-16:1):PC (1-18:1, 2-18:1) acyltransferase, mitochondrial membrane | monolysocardiolipin (1-16:0, 2-18:1, 4-16:1) + phosphatidylcholine (1-18:1, 2-18:1) => cardiolipin (1-16:0, 2-18:1, 3-18:1, 4-16:1) + 1-acylglycerophosphocholine (18:1) | mitochondrial membrane | 2.3.1.23 | TAZ1 | -
MLCL (1-16:0, 2-18:1, 4-16:1):PC (1-18:1, 2-18:1) acyltransferase, mitochondrial membrane (reversible) | cardiolipin (1-16:0, 2-18:1, 3-18:1, 4-16:1) + 1-acylglycerophosphocholine (18:1) => monolysocardiolipin (1-16:0, 2-18:1, 4-16:1) + phosphatidylcholine (1-18:1, 2-18:1) | mitochondrial membrane | 2.3.1.23 | TAZ1 | -
MLCL (1-18:0, 2-16:1, 4-18:1):PC (1-18:1, 2-18:1) acyltransferase, mitochondrial membrane | monolysocardiolipin (1-18:0, 2-16:1, 4-18:1) + phosphatidylcholine (1-18:1, 2-18:1) => 1-acylglycerophosphocholine (18:1) + cardiolipin (1-18:0, 2-16:1, 3-18:1, 4-18:1) | mitochondrial membrane | 2.3.1.23 | TAZ1 | -
MLCL (1-18:1, 2-16:1, 4-18:1):PC (1-18:1, 2-18:1) acyltransferase, mitochondrial membrane (reversible) | 1-acylglycerophosphocholine (18:1) + cardiolipin (1-18:1, 2-16:1, 3-18:1, 4-18:1) => monolysocardiolipin (1-18:1, 2-16:1, 4-18:1) + phosphatidylcholine (1-18:1, 2-18:1) | mitochondrial membrane | 2.3.1.23 | TAZ1 | -
MLCL (1-18:1, 2-16:1, 4-18:1):PC (1-18:0, 2-18:1) acyltransferase, mitochondrial membrane | monolysocardiolipin (1-18:1, 2-16:1, 4-18:1) + phosphatidylcholine (1-18:0, 2-18:1) => 1-acylglycerophosphocholine (18:0) + cardiolipin (1-18:1, 2-16:1, 3-18:1, 4-18:1) | mitochondrial membrane | 2.3.1.23 | TAZ1 | -
MLCL (1-16:0, 2-16:1, 4-18:1):PC (1-18:0, 2-18:1) acyltransferase, mitochondrial membrane (reversible) | 1-acylglycerophosphocholine (18:0) + cardiolipin (1-16:0, 2-16:1, 3-18:1, 4-18:1) => monolysocardiolipin (1-16:0, 2-16:1, 4-18:1) + phosphatidylcholine (1-18:0, 2-18:1) | mitochondrial membrane | 2.3.1.23 | TAZ1 | -
MLCL (1-18:0, 2-16:1, 4-18:1):PC (1-18:0, 2-18:1) acyltransferase, mitochondrial membrane | monolysocardiolipin (1-18:0, 2-16:1, 4-18:1) + phosphatidylcholine (1-18:0, 2-18:1) => 1-acylglycerophosphocholine (18:0) + cardiolipin (1-18:0, 2-16:1, 3-18:1, 4-18:1) | mitochondrial membrane | 2.3.1.23 | TAZ1 | -
MLCL (1-16:1, 2-16:1, 4-18:1):PC (1-18:0, 2-18:1) acyltransferase, mitochondrial membrane (reversible) | 1-acylglycerophosphocholine (18:0) + cardiolipin (1-16:1, 2-16:1, 3-18:1, 4-18:1) => monolysocardiolipin (1-16:1, 2-16:1, 4-18:1) + phosphatidylcholine (1-18:0, 2-18:1) | mitochondrial membrane | 2.3.1.23 | TAZ1 | -
MLCL (1-16:0, 2-18:1, 4-18:1):PC (1-18:0, 2-18:1) acyltransferase, mitochondrial membrane | monolysocardiolipin (1-16:0, 2-18:1, 4-18:1) + phosphatidylcholine (1-18:0, 2-18:1) => 1-acylglycerophosphocholine (18:0) + cardiolipin (1-16:0, 2-18:1, 3-18:1, 4-18:1) | mitochondrial membrane | 2.3.1.23 | TAZ1 | -
MLCL (1-18:0, 2-16:1, 4-18:1):PC (1-18:0, 2-18:1) acyltransferase, mitochondrial membrane (reversible) | 1-acylglycerophosphocholine (18:0) + cardiolipin (1-18:0, 2-16:1, 3-18:1, 4-18:1) => monolysocardiolipin (1-18:0, 2-16:1, 4-18:1) + phosphatidylcholine (1-18:0, 2-18:1) | mitochondrial membrane | 2.3.1.23 | TAZ1 | -
MLCL (1-16:1, 2-18:1, 4-18:1):PC (1-18:0, 2-18:1) acyltransferase, mitochondrial membrane | monolysocardiolipin (1-16:1, 2-18:1, 4-18:1) + phosphatidylcholine (1-18:0, 2-18:1) => 1-acylglycerophosphocholine (18:0) + cardiolipin (1-16:1, 2-18:1, 3-18:1, 4-18:1) | mitochondrial membrane | 2.3.1.23 | TAZ1 | -
MLCL (1-18:1, 2-16:1, 4-18:1):PC (1-18:0, 2-18:1) acyltransferase, mitochondrial membrane (reversible) | 1-acylglycerophosphocholine (18:0) + cardiolipin (1-18:1, 2-16:1, 3-18:1, 4-18:1) => monolysocardiolipin (1-18:1, 2-16:1, 4-18:1) + phosphatidylcholine (1-18:0, 2-18:1) | mitochondrial membrane | 2.3.1.23 | TAZ1 | -
MLCL (1-18:1, 2-16:1, 4-18:1):PC (1-18:1, 2-18:1) acyltransferase, mitochondrial membrane | monolysocardiolipin (1-18:1, 2-16:1, 4-18:1) + phosphatidylcholine (1-18:1, 2-18:1) => 1-acylglycerophosphocholine (18:1) + cardiolipin (1-18:1, 2-16:1, 3-18:1, 4-18:1) | mitochondrial membrane | 2.3.1.23 | TAZ1 | -
MLCL (1-16:0, 2-18:1, 4-18:1):PC (1-18:1, 2-16:1) acyltransferase, mitochondrial membrane (reversible) | cardiolipin (1-16:0, 2-18:1, 3-16:1, 4-18:1) + 1-acylglycerophosphocholine (18:1) => monolysocardiolipin (1-16:0, 2-18:1, 4-18:1) + phosphatidylcholine (1-18:1, 2-16:1) | mitochondrial membrane | 2.3.1.23 | TAZ1 | -
MLCL (1-16:0, 2-18:1, 4-18:1):PC (1-16:0, 2-16:1) acyltransferase, mitochondrial membrane | monolysocardiolipin (1-16:0, 2-18:1, 4-18:1) + phosphatidylcholine (1-16:0, 2-16:1) => cardiolipin (1-16:0, 2-18:1, 3-16:1, 4-18:1) + 1-acylglycerophosphocholine (16:0) | mitochondrial membrane | 2.3.1.23 | TAZ1 | -
CL (1-16:0, 2-18:1, 3-16:1, 4-18:1) phospholipase (1-position), mitochondrial membrane | H2O + cardiolipin (1-16:0, 2-18:1, 3-16:1, 4-18:1) => H+ + palmitate + monolysocardiolipin (2-18:1, 3-16:1, 4-18:1) | mitochondrial membrane | 3.5.1.- | CLD1 | -
MLCL (1-16:0, 2-18:1, 4-18:1):PC (1-16:0, 2-16:1) acyltransferase, mitochondrial membrane (reversible) | cardiolipin (1-16:0, 2-18:1, 3-16:1, 4-18:1) + 1-acylglycerophosphocholine (16:0) => monolysocardiolipin (1-16:0, 2-18:1, 4-18:1) + phosphatidylcholine (1-16:0, 2-16:1) | mitochondrial membrane | 2.3.1.23 | TAZ1 | -
MLCL (1-16:0, 2-18:1, 4-18:1):PC (1-16:1, 2-16:1) acyltransferase, mitochondrial membrane | monolysocardiolipin (1-16:0, 2-18:1, 4-18:1) + phosphatidylcholine (1-16:1, 2-16:1) => cardiolipin (1-16:0, 2-18:1, 3-16:1, 4-18:1) + 1-acylglycerophosphocholine (16:1) | mitochondrial membrane | 2.3.1.23 | TAZ1 | -
MLCL (1-16:0, 2-18:1, 4-18:1):PC (1-16:1, 2-16:1) acyltransferase, mitochondrial membrane (reversible) | cardiolipin (1-16:0, 2-18:1, 3-16:1, 4-18:1) + 1-acylglycerophosphocholine (16:1) => monolysocardiolipin (1-16:0, 2-18:1, 4-18:1) + phosphatidylcholine (1-16:1, 2-16:1) | mitochondrial membrane | 2.3.1.23 | TAZ1 | -
MLCL (1-16:0, 2-18:1, 4-18:1):PC (1-18:0, 2-16:1) acyltransferase, mitochondrial membrane | monolysocardiolipin (1-16:0, 2-18:1, 4-18:1) + phosphatidylcholine (1-18:0, 2-16:1) => cardiolipin (1-16:0, 2-18:1, 3-16:1, 4-18:1) + 1-acylglycerophosphocholine (18:0) | mitochondrial membrane | 2.3.1.23 | TAZ1 | -
MLCL (1-16:0, 2-18:1, 4-18:1):PC (1-18:0, 2-16:1) acyltransferase, mitochondrial membrane (reversible) | cardiolipin (1-16:0, 2-18:1, 3-16:1, 4-18:1) + 1-acylglycerophosphocholine (18:0) => monolysocardiolipin (1-16:0, 2-18:1, 4-18:1) + phosphatidylcholine (1-18:0, 2-16:1) | mitochondrial membrane | 2.3.1.23 | TAZ1 | -
MLCL (1-16:0, 2-18:1, 4-18:1):PC (1-18:1, 2-16:1) acyltransferase, mitochondrial membrane | monolysocardiolipin (1-16:0, 2-18:1, 4-18:1) + phosphatidylcholine (1-18:1, 2-16:1) => cardiolipin (1-16:0, 2-18:1, 3-16:1, 4-18:1) + 1-acylglycerophosphocholine (18:1) | mitochondrial membrane | 2.3.1.23 | TAZ1 | -
MLCL (1-16:0, 2-18:1, 4-18:1):PC (1-18:1, 2-18:1) acyltransferase, mitochondrial membrane (reversible) | 1-acylglycerophosphocholine (18:1) + cardiolipin (1-16:0, 2-18:1, 3-18:1, 4-18:1) => monolysocardiolipin (1-16:0, 2-18:1, 4-18:1) + phosphatidylcholine (1-18:1, 2-18:1) | mitochondrial membrane | 2.3.1.23 | TAZ1 | -
MLCL (1-16:0, 2-18:1, 4-18:1):PC (1-16:0, 2-18:1) acyltransferase, mitochondrial membrane | monolysocardiolipin (1-16:0, 2-18:1, 4-18:1) + phosphatidylcholine (1-16:0, 2-18:1) => 1-acylglycerophosphocholine (16:0) + cardiolipin (1-16:0, 2-18:1, 3-18:1, 4-18:1) | mitochondrial membrane | 2.3.1.23 | TAZ1 | -
MLCL (1-18:0, 2-16:1, 4-18:1):PC (1-16:0, 2-18:1) acyltransferase, mitochondrial membrane (reversible) | 1-acylglycerophosphocholine (16:0) + cardiolipin (1-18:0, 2-16:1, 3-18:1, 4-18:1) => monolysocardiolipin (1-18:0, 2-16:1, 4-18:1) + phosphatidylcholine (1-16:0, 2-18:1) | mitochondrial membrane | 2.3.1.23 | TAZ1 | -
MLCL (1-18:1, 2-16:1, 4-18:1):PC (1-16:0, 2-18:1) acyltransferase, mitochondrial membrane (reversible) | 1-acylglycerophosphocholine (16:0) + cardiolipin (1-18:1, 2-16:1, 3-18:1, 4-18:1) => monolysocardiolipin (1-18:1, 2-16:1, 4-18:1) + phosphatidylcholine (1-16:0, 2-18:1) | mitochondrial membrane | 2.3.1.23 | TAZ1 | -
MLCL (1-16:0, 2-18:1, 4-18:1):PC (1-16:0, 2-18:1) acyltransferase, mitochondrial membrane (reversible) | 1-acylglycerophosphocholine (16:0) + cardiolipin (1-16:0, 2-18:1, 3-18:1, 4-18:1) => monolysocardiolipin (1-16:0, 2-18:1, 4-18:1) + phosphatidylcholine (1-16:0, 2-18:1) | mitochondrial membrane | 2.3.1.23 | TAZ1 | -
MLCL (1-16:0, 2-18:1, 4-18:1):PC (1-16:1, 2-18:1) acyltransferase, mitochondrial membrane | monolysocardiolipin (1-16:0, 2-18:1, 4-18:1) + phosphatidylcholine (1-16:1, 2-18:1) => 1-acylglycerophosphocholine (16:1) + cardiolipin (1-16:0, 2-18:1, 3-18:1, 4-18:1) | mitochondrial membrane | 2.3.1.23 | TAZ1 | -
MLCL (1-18:0, 2-16:1, 4-18:1):PC (1-16:1, 2-18:1) acyltransferase, mitochondrial membrane (reversible) | 1-acylglycerophosphocholine (16:1) + cardiolipin (1-18:0, 2-16:1, 3-18:1, 4-18:1) => monolysocardiolipin (1-18:0, 2-16:1, 4-18:1) + phosphatidylcholine (1-16:1, 2-18:1) | mitochondrial membrane | 2.3.1.23 | TAZ1 | -
MLCL (1-16:1, 2-18:1, 4-18:1):PC (1-16:1, 2-18:1) acyltransferase, mitochondrial membrane | monolysocardiolipin (1-16:1, 2-18:1, 4-18:1) + phosphatidylcholine (1-16:1, 2-18:1) => 1-acylglycerophosphocholine (16:1) + cardiolipin (1-16:1, 2-18:1, 3-18:1, 4-18:1) | mitochondrial membrane | 2.3.1.23 | TAZ1 | -
MLCL (1-18:1, 2-16:1, 4-18:1):PC (1-16:1, 2-18:1) acyltransferase, mitochondrial membrane (reversible) | 1-acylglycerophosphocholine (16:1) + cardiolipin (1-18:1, 2-16:1, 3-18:1, 4-18:1) => monolysocardiolipin (1-18:1, 2-16:1, 4-18:1) + phosphatidylcholine (1-16:1, 2-18:1) | mitochondrial membrane | 2.3.1.23 | TAZ1 | -
MLCL (1-16:0, 2-18:1, 4-18:1):PC (1-16:1, 2-18:1) acyltransferase, mitochondrial membrane (reversible) | 1-acylglycerophosphocholine (16:1) + cardiolipin (1-16:0, 2-18:1, 3-18:1, 4-18:1) => monolysocardiolipin (1-16:0, 2-18:1, 4-18:1) + phosphatidylcholine (1-16:1, 2-18:1) | mitochondrial membrane | 2.3.1.23 | TAZ1 | -
MLCL (1-16:0, 2-18:1, 4-18:1):PC (1-18:1, 2-18:1) acyltransferase, mitochondrial membrane | monolysocardiolipin (1-16:0, 2-18:1, 4-18:1) + phosphatidylcholine (1-18:1, 2-18:1) => 1-acylglycerophosphocholine (18:1) + cardiolipin (1-16:0, 2-18:1, 3-18:1, 4-18:1) | mitochondrial membrane | 2.3.1.23 | TAZ1 | -
MLCL (1-16:1, 2-18:1, 4-18:1):PC (1-18:1, 2-18:1) acyltransferase, mitochondrial membrane (reversible) | 1-acylglycerophosphocholine (18:1) + cardiolipin (1-16:1, 2-18:1, 3-18:1, 4-18:1) => monolysocardiolipin (1-16:1, 2-18:1, 4-18:1) + phosphatidylcholine (1-18:1, 2-18:1) | mitochondrial membrane | 2.3.1.23 | TAZ1 | -
MLCL (1-16:1, 2-18:1, 4-18:1):PC (1-18:1, 2-18:1) acyltransferase, mitochondrial membrane | monolysocardiolipin (1-16:1, 2-18:1, 4-18:1) + phosphatidylcholine (1-18:1, 2-18:1) => 1-acylglycerophosphocholine (18:1) + cardiolipin (1-16:1, 2-18:1, 3-18:1, 4-18:1) | mitochondrial membrane | 2.3.1.23 | TAZ1 | -
MLCL (1-16:1, 2-18:1, 4-18:1):PC (1-16:0, 2-18:1) acyltransferase, mitochondrial membrane (reversible) | 1-acylglycerophosphocholine (16:0) + cardiolipin (1-16:1, 2-18:1, 3-18:1, 4-18:1) => monolysocardiolipin (1-16:1, 2-18:1, 4-18:1) + phosphatidylcholine (1-16:0, 2-18:1) | mitochondrial membrane | 2.3.1.23 | TAZ1 | -
MLCL (1-16:1, 2-18:1, 4-18:1):PC (1-16:1, 2-18:1) acyltransferase, mitochondrial membrane (reversible) | 1-acylglycerophosphocholine (16:1) + cardiolipin (1-16:1, 2-18:1, 3-18:1, 4-18:1) => monolysocardiolipin (1-16:1, 2-18:1, 4-18:1) + phosphatidylcholine (1-16:1, 2-18:1) | mitochondrial membrane | 2.3.1.23 | TAZ1 | -
MLCL (1-16:1, 2-18:1, 4-18:1):PC (1-18:0, 2-18:1) acyltransferase, mitochondrial membrane (reversible) | 1-acylglycerophosphocholine (18:0) + cardiolipin (1-16:1, 2-18:1, 3-18:1, 4-18:1) => monolysocardiolipin (1-16:1, 2-18:1, 4-18:1) + phosphatidylcholine (1-18:0, 2-18:1) | mitochondrial membrane | 2.3.1.23 | TAZ1 | -
MLCL (1-16:0, 2-18:1, 4-18:1):PC (1-18:0, 2-18:1) acyltransferase, mitochondrial membrane (reversible) | 1-acylglycerophosphocholine (18:0) + cardiolipin (1-16:0, 2-18:1, 3-18:1, 4-18:1) => monolysocardiolipin (1-16:0, 2-18:1, 4-18:1) + phosphatidylcholine (1-18:0, 2-18:1) | mitochondrial membrane | 2.3.1.23 | TAZ1 | -
CL (1-16:0, 2-16:1, 3-16:0, 4-16:1) phospholipase (3-position), mitochondrial membrane | H2O + cardiolipin (1-16:0, 2-16:1, 3-16:0, 4-16:1) => H+ + palmitate + monolysocardiolipin (1-16:0, 2-16:1, 4-16:1) | mitochondrial membrane | 3.5.1.- | CLD1 | -
CL synthase (1-16:1, 2-16:1, 3-16:0, 4-16:1), mitochondrial membrane | CDP-diacylglycerol (1-16:1, 2-16:1) + phosphatidylglycerol (1-16:0, 2-16:1) => H+ + CMP + cardiolipin (1-16:1, 2-16:1, 3-16:0, 4-16:1) | mitochondrial membrane | 2.7.8.41 | CRD1 | -
CL synthase (1-18:0, 2-16:1, 3-16:0, 4-16:1), mitochondrial membrane | CDP-diacylglycerol (1-18:0, 2-16:1) + phosphatidylglycerol (1-16:0, 2-16:1) => H+ + CMP + cardiolipin (1-18:0, 2-16:1, 3-16:0, 4-16:1) | mitochondrial membrane | 2.7.8.41 | CRD1 | -
CL (1-18:0, 2-16:1, 3-16:0, 4-16:1) phospholipase (1-position), mitochondrial membrane | H2O + cardiolipin (1-18:0, 2-16:1, 3-16:0, 4-16:1) => H+ + monolysocardiolipin (2-16:1, 3-16:0, 4-16:1) + stearate | mitochondrial membrane | 3.5.1.- | CLD1 | -
CL (1-18:0, 2-16:1, 3-16:0, 4-16:1) phospholipase (3-position), mitochondrial membrane | H2O + cardiolipin (1-18:0, 2-16:1, 3-16:0, 4-16:1) => H+ + palmitate + monolysocardiolipin (1-18:0, 2-16:1, 4-16:1) | mitochondrial membrane | 3.5.1.- | CLD1 | -
CL synthase (1-18:1, 2-16:1, 3-16:0, 4-16:1), mitochondrial membrane | CDP-diacylglycerol (1-18:1, 2-16:1) + phosphatidylglycerol (1-16:0, 2-16:1) => H+ + CMP + cardiolipin (1-18:1, 2-16:1, 3-16:0, 4-16:1) | mitochondrial membrane | 2.7.8.41 | CRD1 | -
CL synthase (1-16:0, 2-18:1, 3-16:0, 4-16:1), mitochondrial membrane | CDP-diacylglycerol (1-16:0, 2-18:1) + phosphatidylglycerol (1-16:0, 2-16:1) => H+ + CMP + cardiolipin (1-16:0, 2-18:1, 3-16:0, 4-16:1) | mitochondrial membrane | 2.7.8.41 | CRD1 | -
CL (1-16:0, 2-18:1, 3-16:0, 4-16:1) phospholipase (1-position), mitochondrial membrane | H2O + cardiolipin (1-16:0, 2-18:1, 3-16:0, 4-16:1) => H+ + palmitate + monolysocardiolipin (2-18:1, 3-16:0, 4-16:1) | mitochondrial membrane | 3.5.1.- | CLD1 | -
CL (1-16:0, 2-18:1, 3-16:0, 4-16:1) phospholipase (3-position), mitochondrial membrane | H2O + cardiolipin (1-16:0, 2-18:1, 3-16:0, 4-16:1) => H+ + palmitate + monolysocardiolipin (1-16:0, 2-18:1, 4-16:1) | mitochondrial membrane | 3.5.1.- | CLD1 | -
CL synthase (1-16:1, 2-18:1, 3-16:0, 4-16:1), mitochondrial membrane | CDP-diacylglycerol (1-16:1, 2-18:1) + phosphatidylglycerol (1-16:0, 2-16:1) => H+ + CMP + cardiolipin (1-16:1, 2-18:1, 3-16:0, 4-16:1) | mitochondrial membrane | 2.7.8.41 | CRD1 | -
PG phospholipase C (1-16:0, 2-16:1), mitochondrial membrane | H2O + phosphatidylglycerol (1-16:0, 2-16:1) => H+ + glycerol 3-phosphate + diglyceride (1-16:0, 2-16:1) | mitochondrial membrane | 3.1.4.- | PGC1 | -
phosphatidylglycerolphosphate synthase (1-16:1, 2-16:1), mitochondrial membrane | CDP-diacylglycerol (1-16:1, 2-16:1) + glycerol 3-phosphate => H+ + CMP + 3-(3-sn-phosphatidyl)-sn-glycerol 1-phosphate (1-16:1, 2-16:1) | mitochondrial membrane | 2.7.8.5 | PGS1 | -
PGP phosphatase (1-16:1, 2-16:1), mitochondrial membrane | 3-(3-sn-phosphatidyl)-sn-glycerol 1-phosphate (1-16:1, 2-16:1) + H2O => phosphate + phosphatidylglycerol (1-16:1, 2-16:1) | mitochondrial membrane | 3.1.3.27 | GEP4 | -
CL synthase (1-16:0, 2-16:1, 3-16:1, 4-16:1), mitochondrial membrane | CDP-diacylglycerol (1-16:0, 2-16:1) + phosphatidylglycerol (1-16:1, 2-16:1) => H+ + CMP + cardiolipin (1-16:0, 2-16:1, 3-16:1, 4-16:1) | mitochondrial membrane | 2.7.8.41 | CRD1 | -
CL synthase (1-16:1, 2-16:1, 3-16:1, 4-16:1), mitochondrial membrane | CDP-diacylglycerol (1-16:1, 2-16:1) + phosphatidylglycerol (1-16:1, 2-16:1) => H+ + CMP + cardiolipin (1-16:1, 2-16:1, 3-16:1, 4-16:1) | mitochondrial membrane | 2.7.8.41 | CRD1 | -
CL synthase (1-18:0, 2-16:1, 3-16:1, 4-16:1), mitochondrial membrane | CDP-diacylglycerol (1-18:0, 2-16:1) + phosphatidylglycerol (1-16:1, 2-16:1) => H+ + CMP + cardiolipin (1-18:0, 2-16:1, 3-16:1, 4-16:1) | mitochondrial membrane | 2.7.8.41 | CRD1 | -
CL synthase (1-18:1, 2-16:1, 3-16:1, 4-16:1), mitochondrial membrane | CDP-diacylglycerol (1-18:1, 2-16:1) + phosphatidylglycerol (1-16:1, 2-16:1) => H+ + CMP + cardiolipin (1-18:1, 2-16:1, 3-16:1, 4-16:1) | mitochondrial membrane | 2.7.8.41 | CRD1 | -
CL synthase (1-16:0, 2-18:1, 3-16:1, 4-16:1), mitochondrial membrane | CDP-diacylglycerol (1-16:0, 2-18:1) + phosphatidylglycerol (1-16:1, 2-16:1) => H+ + CMP + cardiolipin (1-16:0, 2-18:1, 3-16:1, 4-16:1) | mitochondrial membrane | 2.7.8.41 | CRD1 | -
CL synthase (1-16:1, 2-18:1, 3-16:1, 4-16:1), mitochondrial membrane | CDP-diacylglycerol (1-16:1, 2-18:1) + phosphatidylglycerol (1-16:1, 2-16:1) => H+ + CMP + cardiolipin (1-16:1, 2-18:1, 3-16:1, 4-16:1) | mitochondrial membrane | 2.7.8.41 | CRD1 | -
PG phospholipase C (1-16:1, 2-16:1), mitochondrial membrane | H2O + phosphatidylglycerol (1-16:1, 2-16:1) => H+ + glycerol 3-phosphate + diglyceride (1-16:1, 2-16:1) | mitochondrial membrane | 3.1.4.- | PGC1 | -
phosphatidylglycerolphosphate synthase (1-18:0, 2-16:1), mitochondrial membrane | CDP-diacylglycerol (1-18:0, 2-16:1) + glycerol 3-phosphate => H+ + CMP + 3-(3-sn-phosphatidyl)-sn-glycerol 1-phosphate (1-18:0, 2-16:1) | mitochondrial membrane | 2.7.8.5 | PGS1 | -
PGP phosphatase (1-18:0, 2-16:1), mitochondrial membrane | 3-(3-sn-phosphatidyl)-sn-glycerol 1-phosphate (1-18:0, 2-16:1) + H2O => phosphate + phosphatidylglycerol (1-18:0, 2-16:1) | mitochondrial membrane | 3.1.3.27 | GEP4 | -
CL synthase (1-16:0, 2-16:1, 3-18:0, 4-16:1), mitochondrial membrane | CDP-diacylglycerol (1-16:0, 2-16:1) + phosphatidylglycerol (1-18:0, 2-16:1) => H+ + CMP + cardiolipin (1-16:0, 2-16:1, 3-18:0, 4-16:1) | mitochondrial membrane | 2.7.8.41 | CRD1 | -
CL (1-16:0, 2-16:1, 3-18:0, 4-16:1) phospholipase (1-position), mitochondrial membrane | H2O + cardiolipin (1-16:0, 2-16:1, 3-18:0, 4-16:1) => H+ + palmitate + monolysocardiolipin (2-16:1, 3-18:0, 4-16:1) | mitochondrial membrane | 3.5.1.- | CLD1 | -
CL (1-16:0, 2-16:1, 3-18:0, 4-16:1) phospholipase (3-position), mitochondrial membrane | H2O + cardiolipin (1-16:0, 2-16:1, 3-18:0, 4-16:1) => H+ + stearate + monolysocardiolipin (1-16:0, 2-16:1, 4-16:1) | mitochondrial membrane | 3.5.1.- | CLD1 | -
CL synthase (1-16:1, 2-16:1, 3-18:0, 4-16:1), mitochondrial membrane | CDP-diacylglycerol (1-16:1, 2-16:1) + phosphatidylglycerol (1-18:0, 2-16:1) => H+ + CMP + cardiolipin (1-16:1, 2-16:1, 3-18:0, 4-16:1) | mitochondrial membrane | 2.7.8.41 | CRD1 | -
CL synthase (1-18:0, 2-16:1, 3-18:0, 4-16:1), mitochondrial membrane | CDP-diacylglycerol (1-18:0, 2-16:1) + phosphatidylglycerol (1-18:0, 2-16:1) => H+ + CMP + cardiolipin (1-18:0, 2-16:1, 3-18:0, 4-16:1) | mitochondrial membrane | 2.7.8.41 | CRD1 | -
CL (1-18:0, 2-16:1, 3-18:0, 4-16:1) phospholipase (1-position), mitochondrial membrane | H2O + cardiolipin (1-18:0, 2-16:1, 3-18:0, 4-16:1) => H+ + monolysocardiolipin (2-16:1, 3-18:0, 4-16:1) + stearate | mitochondrial membrane | 3.5.1.- | CLD1 | -
CL (1-18:0, 2-16:1, 3-18:0, 4-16:1) phospholipase (3-position), mitochondrial membrane | H2O + cardiolipin (1-18:0, 2-16:1, 3-18:0, 4-16:1) => H+ + stearate + monolysocardiolipin (1-18:0, 2-16:1, 4-16:1) | mitochondrial membrane | 3.5.1.- | CLD1 | -
CL synthase (1-18:1, 2-16:1, 3-18:0, 4-16:1), mitochondrial membrane | CDP-diacylglycerol (1-18:1, 2-16:1) + phosphatidylglycerol (1-18:0, 2-16:1) => H+ + CMP + cardiolipin (1-18:1, 2-16:1, 3-18:0, 4-16:1) | mitochondrial membrane | 2.7.8.41 | CRD1 | -
CL synthase (1-16:0, 2-18:1, 3-18:0, 4-16:1), mitochondrial membrane | CDP-diacylglycerol (1-16:0, 2-18:1) + phosphatidylglycerol (1-18:0, 2-16:1) => H+ + CMP + cardiolipin (1-16:0, 2-18:1, 3-18:0, 4-16:1) | mitochondrial membrane | 2.7.8.41 | CRD1 | -
CL (1-16:0, 2-18:1, 3-18:0, 4-16:1) phospholipase (1-position), mitochondrial membrane | H2O + cardiolipin (1-16:0, 2-18:1, 3-18:0, 4-16:1) => H+ + palmitate + monolysocardiolipin (2-18:1, 3-18:0, 4-16:1) | mitochondrial membrane | 3.5.1.- | CLD1 | -
CL (1-16:0, 2-18:1, 3-18:0, 4-16:1) phospholipase (3-position), mitochondrial membrane | H2O + cardiolipin (1-16:0, 2-18:1, 3-18:0, 4-16:1) => H+ + stearate + monolysocardiolipin (1-16:0, 2-18:1, 4-16:1) | mitochondrial membrane | 3.5.1.- | CLD1 | -
CL synthase (1-16:1, 2-18:1, 3-18:0, 4-16:1), mitochondrial membrane | CDP-diacylglycerol (1-16:1, 2-18:1) + phosphatidylglycerol (1-18:0, 2-16:1) => H+ + CMP + cardiolipin (1-16:1, 2-18:1, 3-18:0, 4-16:1) | mitochondrial membrane | 2.7.8.41 | CRD1 | -
PG phospholipase C (1-18:0, 2-16:1), mitochondrial membrane | H2O + phosphatidylglycerol (1-18:0, 2-16:1) => H+ + glycerol 3-phosphate + diglyceride (1-18:0, 2-16:1) | mitochondrial membrane | 3.1.4.- | PGC1 | -
phosphatidylglycerolphosphate synthase (1-18:1, 2-16:1), mitochondrial membrane | CDP-diacylglycerol (1-18:1, 2-16:1) + glycerol 3-phosphate => H+ + CMP + 3-(3-sn-phosphatidyl)-sn-glycerol 1-phosphate (1-18:1, 2-16:1) | mitochondrial membrane | 2.7.8.5 | PGS1 | -
PGP phosphatase (1-18:1, 2-16:1), mitochondrial membrane | 3-(3-sn-phosphatidyl)-sn-glycerol 1-phosphate (1-18:1, 2-16:1) + H2O => phosphate + phosphatidylglycerol (1-18:1, 2-16:1) | mitochondrial membrane | 3.1.3.27 | GEP4 | -
CL synthase (1-16:0, 2-16:1, 3-18:1, 4-16:1), mitochondrial membrane | CDP-diacylglycerol (1-16:0, 2-16:1) + phosphatidylglycerol (1-18:1, 2-16:1) => H+ + CMP + cardiolipin (1-16:0, 2-16:1, 3-18:1, 4-16:1) | mitochondrial membrane | 2.7.8.41 | CRD1 | -
CL synthase (1-16:1, 2-16:1, 3-18:1, 4-16:1), mitochondrial membrane | CDP-diacylglycerol (1-16:1, 2-16:1) + phosphatidylglycerol (1-18:1, 2-16:1) => H+ + CMP + cardiolipin (1-16:1, 2-16:1, 3-18:1, 4-16:1) | mitochondrial membrane | 2.7.8.41 | CRD1 | -
CL synthase (1-18:0, 2-16:1, 3-18:1, 4-16:1), mitochondrial membrane | CDP-diacylglycerol (1-18:0, 2-16:1) + phosphatidylglycerol (1-18:1, 2-16:1) => H+ + CMP + cardiolipin (1-18:0, 2-16:1, 3-18:1, 4-16:1) | mitochondrial membrane | 2.7.8.41 | CRD1 | -
CL synthase (1-18:1, 2-16:1, 3-18:1, 4-16:1), mitochondrial membrane | CDP-diacylglycerol (1-18:1, 2-16:1) + phosphatidylglycerol (1-18:1, 2-16:1) => H+ + CMP + cardiolipin (1-18:1, 2-16:1, 3-18:1, 4-16:1) | mitochondrial membrane | 2.7.8.41 | CRD1 | -
CL synthase (1-16:0, 2-18:1, 3-18:1, 4-16:1), mitochondrial membrane | CDP-diacylglycerol (1-16:0, 2-18:1) + phosphatidylglycerol (1-18:1, 2-16:1) => H+ + CMP + cardiolipin (1-16:0, 2-18:1, 3-18:1, 4-16:1) | mitochondrial membrane | 2.7.8.41 | CRD1 | -
CL synthase (1-16:1, 2-18:1, 3-18:1, 4-16:1), mitochondrial membrane | CDP-diacylglycerol (1-16:1, 2-18:1) + phosphatidylglycerol (1-18:1, 2-16:1) => H+ + CMP + cardiolipin (1-16:1, 2-18:1, 3-18:1, 4-16:1) | mitochondrial membrane | 2.7.8.41 | CRD1 | -
PG phospholipase C (1-18:1, 2-16:1), mitochondrial membrane | H2O + phosphatidylglycerol (1-18:1, 2-16:1) => H+ + glycerol 3-phosphate + diglyceride (1-18:1, 2-16:1) | mitochondrial membrane | 3.1.4.- | PGC1 | -
phosphatidylglycerolphosphate synthase (1-16:0, 2-18:1), mitochondrial membrane | CDP-diacylglycerol (1-16:0, 2-18:1) + glycerol 3-phosphate => H+ + CMP + 3-(3-sn-phosphatidyl)-sn-glycerol 1-phosphate (1-16:0, 2-18:1) | mitochondrial membrane | 2.7.8.5 | PGS1 | -
PGP phosphatase (1-16:0, 2-18:1), mitochondrial membrane | 3-(3-sn-phosphatidyl)-sn-glycerol 1-phosphate (1-16:0, 2-18:1) + H2O => phosphate + phosphatidylglycerol (1-16:0, 2-18:1) | mitochondrial membrane | 3.1.3.27 | GEP4 | -
CL synthase (1-16:0, 2-16:1, 3-16:0, 4-18:1), mitochondrial membrane | CDP-diacylglycerol (1-16:0, 2-16:1) + phosphatidylglycerol (1-16:0, 2-18:1) => H+ + CMP + cardiolipin (1-16:0, 2-16:1, 3-16:0, 4-18:1) | mitochondrial membrane | 2.7.8.41 | CRD1 | -
CL (1-16:0, 2-16:1, 3-16:0, 4-18:1) phospholipase (1-position), mitochondrial membrane | H2O + cardiolipin (1-16:0, 2-16:1, 3-16:0, 4-18:1) => H+ + palmitate + monolysocardiolipin (2-16:1, 3-16:0, 4-18:1) | mitochondrial membrane | 3.5.1.- | CLD1 | -
CL (1-16:0, 2-16:1, 3-16:0, 4-18:1) phospholipase (3-position), mitochondrial membrane | H2O + cardiolipin (1-16:0, 2-16:1, 3-16:0, 4-18:1) => H+ + palmitate + monolysocardiolipin (1-16:0, 2-16:1, 4-18:1) | mitochondrial membrane | 3.5.1.- | CLD1 | -
CL synthase (1-16:1, 2-16:1, 3-16:0, 4-18:1), mitochondrial membrane | CDP-diacylglycerol (1-16:1, 2-16:1) + phosphatidylglycerol (1-16:0, 2-18:1) => H+ + CMP + cardiolipin (1-16:1, 2-16:1, 3-16:0, 4-18:1) | mitochondrial membrane | 2.7.8.41 | CRD1 | -
CL synthase (1-18:0, 2-16:1, 3-16:0, 4-18:1), mitochondrial membrane | CDP-diacylglycerol (1-18:0, 2-16:1) + phosphatidylglycerol (1-16:0, 2-18:1) => H+ + CMP + cardiolipin (1-18:0, 2-16:1, 3-16:0, 4-18:1) | mitochondrial membrane | 2.7.8.41 | CRD1 | -
CL (1-18:0, 2-16:1, 3-16:0, 4-18:1) phospholipase (1-position), mitochondrial membrane | H2O + cardiolipin (1-18:0, 2-16:1, 3-16:0, 4-18:1) => H+ + monolysocardiolipin (2-16:1, 3-16:0, 4-18:1) + stearate | mitochondrial membrane | 3.5.1.- | CLD1 | -
CL (1-18:0, 2-16:1, 3-16:0, 4-18:1) phospholipase (3-position), mitochondrial membrane | H2O + cardiolipin (1-18:0, 2-16:1, 3-16:0, 4-18:1) => H+ + palmitate + monolysocardiolipin (1-18:0, 2-16:1, 4-18:1) | mitochondrial membrane | 3.5.1.- | CLD1 | -
CL synthase (1-18:1, 2-16:1, 3-16:0, 4-18:1), mitochondrial membrane | CDP-diacylglycerol (1-18:1, 2-16:1) + phosphatidylglycerol (1-16:0, 2-18:1) => H+ + CMP + cardiolipin (1-18:1, 2-16:1, 3-16:0, 4-18:1) | mitochondrial membrane | 2.7.8.41 | CRD1 | -
CL synthase (1-16:0, 2-18:1, 3-16:0, 4-18:1), mitochondrial membrane | CDP-diacylglycerol (1-16:0, 2-18:1) + phosphatidylglycerol (1-16:0, 2-18:1) => H+ + CMP + cardiolipin (1-16:0, 2-18:1, 3-16:0, 4-18:1) | mitochondrial membrane | 2.7.8.41 | CRD1 | -
CL (1-16:0, 2-18:1, 3-16:0, 4-18:1) phospholipase (1-position), mitochondrial membrane | H2O + cardiolipin (1-16:0, 2-18:1, 3-16:0, 4-18:1) => H+ + palmitate + monolysocardiolipin (2-18:1, 3-16:0, 4-18:1) | mitochondrial membrane | 3.5.1.- | CLD1 | -
CL (1-16:0, 2-18:1, 3-16:0, 4-18:1) phospholipase (3-position), mitochondrial membrane | H2O + cardiolipin (1-16:0, 2-18:1, 3-16:0, 4-18:1) => H+ + palmitate + monolysocardiolipin (1-16:0, 2-18:1, 4-18:1) | mitochondrial membrane | 3.5.1.- | CLD1 | -
CL synthase (1-16:1, 2-18:1, 3-16:0, 4-18:1), mitochondrial membrane | CDP-diacylglycerol (1-16:1, 2-18:1) + phosphatidylglycerol (1-16:0, 2-18:1) => H+ + CMP + cardiolipin (1-16:1, 2-18:1, 3-16:0, 4-18:1) | mitochondrial membrane | 2.7.8.41 | CRD1 | -
PG phospholipase C (1-16:0, 2-18:1), mitochondrial membrane | H2O + phosphatidylglycerol (1-16:0, 2-18:1) => H+ + glycerol 3-phosphate + diglyceride (1-16:0, 2-18:1) | mitochondrial membrane | 3.1.4.- | PGC1 | -
phosphatidylglycerolphosphate synthase (1-16:1, 2-18:1), mitochondrial membrane | CDP-diacylglycerol (1-16:1, 2-18:1) + glycerol 3-phosphate => H+ + CMP + 3-(3-sn-phosphatidyl)-sn-glycerol 1-phosphate (1-16:1, 2-18:1) | mitochondrial membrane | 2.7.8.5 | PGS1 | -
PGP phosphatase (1-16:1, 2-18:1), mitochondrial membrane | 3-(3-sn-phosphatidyl)-sn-glycerol 1-phosphate (1-16:1, 2-18:1) + H2O => phosphate + phosphatidylglycerol (1-16:1, 2-18:1) | mitochondrial membrane | 3.1.3.27 | GEP4 | -
CL synthase (1-16:0, 2-16:1, 3-16:1, 4-18:1), mitochondrial membrane | CDP-diacylglycerol (1-16:0, 2-16:1) + phosphatidylglycerol (1-16:1, 2-18:1) => H+ + CMP + cardiolipin (1-16:0, 2-16:1, 3-16:1, 4-18:1) | mitochondrial membrane | 2.7.8.41 | CRD1 | -
CL synthase (1-16:1, 2-16:1, 3-16:1, 4-18:1), mitochondrial membrane | CDP-diacylglycerol (1-16:1, 2-16:1) + phosphatidylglycerol (1-16:1, 2-18:1) => H+ + CMP + cardiolipin (1-16:1, 2-16:1, 3-16:1, 4-18:1) | mitochondrial membrane | 2.7.8.41 | CRD1 | -
CL synthase (1-18:0, 2-16:1, 3-16:1, 4-18:1), mitochondrial membrane | CDP-diacylglycerol (1-18:0, 2-16:1) + phosphatidylglycerol (1-16:1, 2-18:1) => H+ + CMP + cardiolipin (1-18:0, 2-16:1, 3-16:1, 4-18:1) | mitochondrial membrane | 2.7.8.41 | CRD1 | -
CL synthase (1-18:1, 2-16:1, 3-16:1, 4-18:1), mitochondrial membrane | CDP-diacylglycerol (1-18:1, 2-16:1) + phosphatidylglycerol (1-16:1, 2-18:1) => H+ + CMP + cardiolipin (1-18:1, 2-16:1, 3-16:1, 4-18:1) | mitochondrial membrane | 2.7.8.41 | CRD1 | -
CL synthase (1-16:0, 2-18:1, 3-16:1, 4-18:1), mitochondrial membrane | CDP-diacylglycerol (1-16:0, 2-18:1) + phosphatidylglycerol (1-16:1, 2-18:1) => H+ + CMP + cardiolipin (1-16:0, 2-18:1, 3-16:1, 4-18:1) | mitochondrial membrane | 2.7.8.41 | CRD1 | -
CL synthase (1-16:1, 2-18:1, 3-16:1, 4-18:1), mitochondrial membrane | CDP-diacylglycerol (1-16:1, 2-18:1) + phosphatidylglycerol (1-16:1, 2-18:1) => H+ + CMP + cardiolipin (1-16:1, 2-18:1, 3-16:1, 4-18:1) | mitochondrial membrane | 2.7.8.41 | CRD1 | -
PG phospholipase C (1-16:1, 2-18:1), mitochondrial membrane | H2O + phosphatidylglycerol (1-16:1, 2-18:1) => H+ + glycerol 3-phosphate + diglyceride (1-16:1, 2-18:1) | mitochondrial membrane | 3.1.4.- | PGC1 | -
glycerol-3-phosphate dehydrogenase (fad) (No1) | FAD [mitochondrion] + glycerol 3-phosphate [mitochondrion] + 8.3417e-06 prot_A0A3F2Y9X1 [cytoplasm] => dihydroxyacetone phosphate [mitochondrion] + FADH2 [mitochondrion] | several | - | GUT2 | -
glycerol-3-phosphate dehydrogenase (NAD) (No1) | dihydroxyacetone phosphate [mitochondrion] + H+ [mitochondrion] + NADH [mitochondrion] + 7.1225e-07 prot_A0A3F2Y141 [cytoplasm] => glycerol 3-phosphate [mitochondrion] + NAD [mitochondrion] | several | - | GPD2 | -

Subsystem: Glycerophospholipid metabolism